MapMan bin: Coenzyme metabolism > iron-sulfur cluster assembly machinery > mitochondrial ISC system > assembly phase > assembly factor (ISD11)
Species: Malus domestica
Database: MapMan bin assignment (PLAZA 5.0)
Identifier: 7.11.2.1.4
Parent bin: Coenzyme metabolism > iron-sulfur cluster assembly machinery > mitochondrial ISC system > assembly phase

Genes assigned to this bin (3):
- MD00G1156500
- MD08G1088600
- MD09G1062400
